EMBL GEMs Litorimicrobium taeanense DSM 22007: Glycine and Serine Metabolism
Organism: Litorimicrobium taeanense DSM 22007
12 reactions and 10 genes.
The model file names no subsystems; reactions are grouped by the subsystem or pathway that their identifiers have in BiGG, VMH, KEGG or MetaCyc, so a group may be only a fragment of its pathway.

1. Alanine glyoxylate aminotransferase  irreversible, EC 2.6.1.44
   L-Alanine + Glyoxylate <-> Glycine + Pyruvate  (cytosol)
   Genes: WP_090269711.1

2. Glycine hydroxymethyltransferase, reversible, EC 2.1.2.1
   L-Serine + 5,6,7,8-Tetrahydrofolate <-> Glycine + H2O + 5,10-Methylenetetrahydrofolate  (cytosol)
   Genes: WP_090269467.1

3. Glycine C-acetyltransferase, EC 2.3.1.37
   Acetyl-CoA + Glycine <-> L-2-Amino-3-oxobutanoate + Coenzyme A  (cytosol)

4. D-serine dehydrogenase
   Nicotinamide adenine dinucleotide phosphate + D-Serine <-> 2-Aminomalonate semialdehyde + H+ + Nicotinamide adenine dinucleotide phosphate - reduced  (cytosol)
   Genes: WP_090271051.1

5. L-serine dehydrogenase, EC 1.1.1.276
   Nicotinamide adenine dinucleotide phosphate + L-Serine <-> 2-Aminomalonate semialdehyde + H+ + Nicotinamide adenine dinucleotide phosphate - reduced  (cytosol)
   Genes: WP_090271051.1

6. Glycerate kinase, EC 2.7.1.31
   ATP + (R)-Glycerate -> D-Glycerate 2-phosphate + ADP + H+  (cytosol)
   Genes: WP_090270587.1

7. Phosphoglycerate dehydrogenase, EC 1.1.1.95
   3-Phospho-D-glycerate + Nicotinamide adenine dinucleotide -> 3-Phosphohydroxypyruvate + H+ + Nicotinamide adenine dinucleotide - reduced  (cytosol)
   Genes: WP_090269371.1 or WP_090271308.1

8. Phosphoserine transaminase, EC 2.6.1.52
   3-Phosphohydroxypyruvate + L-Glutamate -> 2-Oxoglutarate + O-Phospho-L-serine  (cytosol)
   Genes: WP_090269370.1

9. Phosphoserine phosphatase (L-serine), EC 3.1.3.3
   H2O + O-Phospho-L-serine -> Phosphate + L-Serine  (cytosol)
   Genes: WP_090269369.1

10. L-serine deaminase, EC 4.3.1.19
   L-Serine -> Ammonium + Pyruvate  (cytosol)
   Genes: WP_090269601.1

11. Sarcosine oxidase, EC 1.5.3.1
   H2O + O2 + Sarcosine -> Formaldehyde + Glycine + Hydrogen peroxide  (cytosol)
   Genes: WP_090269093.1

12. D-serine deaminase, EC 4.3.1.18
   D-Serine -> Ammonium + Pyruvate  (cytosol)
   Genes: WP_090269601.1

Genes: WP_090269711.1, WP_090271051.1, WP_090269467.1, WP_090270587.1, WP_090269371.1, WP_090271308.1, WP_090269370.1, WP_090269369.1, WP_090269093.1, WP_090269601.1